EMBL GEMs Loktanella cinnabarina LL 001: Murein Recycling
Organism: Loktanella cinnabarina LL 001
15 reactions and 17 genes.
The model file names no subsystems; reactions are grouped by the subsystem or pathway that their identifiers have in BiGG, VMH, KEGG or MetaCyc, so a group may be only a fragment of its pathway.

1. Murein D,D-endopeptidase (murein4px4p) (periplasm)
   H2O + Two disacharide linked murein units, tetrapeptide corsslinked tetrapeptide (A2pm->D-ala) (middle of chain) -> Two linked disacharide tetrapeptide murein units (uncrosslinked, middle of chain)  (periplasm)
   Genes: WP_021693763.1

2. Murein lytic transglycosylase (murein4p4p) (periplasm)
   Two linked disacharide tetrapeptide murein units (uncrosslinked, middle of chain) -> 2 N-Acetyl-D-glucosamine(anhydrous)N-Acetylmuramyl-tetrapeptide  (periplasm)
   Genes: WP_021694284.1 or WP_021694644.1 or WP_021694990.1 or WP_045319662.1

3. N-Acetyl-D-glucosamine(anhydrous)N-Acetylmuramyl-tetrapeptide amidase (periplasm)
   N-Acetyl-D-glucosamine(anhydrous)N-Acetylmuramyl-tetrapeptide + H2O -> L-alanine-D-glutamate-meso-2,6-diaminoheptanedioate-D-alanine + N-Acetyl-D-glucosamine(anhydrous)N-Acetylmuramic acid  (periplasm)

4. Tetrapeptide (LalaDgluMdapDala) transport via ABC system (periplasm)
   ATP [cytosol] + H2O [cytosol] + L-alanine-D-glutamate-meso-2,6-diaminoheptanedioate-D-alanine [periplasm] -> L-alanine-D-glutamate-meso-2,6-diaminoheptanedioate-D-alanine [cytosol] + ADP [cytosol] + H+ [cytosol] + Phosphate [cytosol]
   Genes: WP_021692427.1 and WP_021692428.1 and WP_021692429.1 and WP_021692430.1 and WP_045319593.1

5. Tetrapeptide L,D-carboxypeptidase
   L-alanine-D-glutamate-meso-2,6-diaminoheptanedioate-D-alanine + H2O -> L-alanine-D-glutamate-meso-2,6-diaminoheptanedioate + D-Alanine  (cytosol)

6. L-alanyl-gamma-D-glutamyl-meso-diaminopimelate hydrolase
   L-alanine-D-glutamate-meso-2,6-diaminoheptanedioate + H2O -> Meso-2,6-Diaminoheptanedioate + L-alanine-D-glutamate  (cytosol)

7. L-alanyl-gamma-glutamate epimerase, EC 5.1.1.20
   L-alanine-D-glutamate <-> L-alanine-L-glutamate  (cytosol)
   Genes: WP_021693627.1

8. L-alanyl-gamma-L-glutamate peptidase, EC 3.4.13.18
   L-alanine-L-glutamate + H2O -> L-Alanine + L-Glutamate  (cytosol)

9. UDP-N-acetylmuramate:L-alanyl-gamma-D-glutamyl-meso-diaminopimelate ligase
   L-alanine-D-glutamate-meso-2,6-diaminoheptanedioate + ATP + UDP-N-acetylmuramate -> ADP + H+ + Phosphate + UDP-N-acetylmuramoyl-L-alanyl-D-gamma-glutamyl-meso-2,6-diaminopimelate  (cytosol)

10. Murein L,D-endopeptidase (murein3px3p) (periplasm)
   H2O + Two disacharide linked murein units, tripeptide crosslinked tripeptide (A2pm->A2pm) (middle of chain) -> Two linked disacharide tripeptide murein units (uncrosslinked, middle of chain)  (periplasm)
   Genes: WP_021692313.1 or WP_021692314.1 or WP_021694965.1 or WP_021695213.1 or WP_045319928.1 or WP_045320092.1

11. Murein lytic transglycosylase (murein3p3p) (periplasm)
   Two linked disacharide tripeptide murein units (uncrosslinked, middle of chain) -> 2 N-Acetyl-D-glucosamine(anhydrous)N-Acetylmuramyl-tripeptide  (periplasm)
   Genes: WP_021694284.1 or WP_021694644.1 or WP_021694990.1 or WP_045319662.1

12. N-Acetyl-D-glucosamine(anhydrous)N-Acetylmuramyl-tripeptide amidase (periplasm)
   N-Acetyl-D-glucosamine(anhydrous)N-Acetylmuramyl-tripeptide + H2O -> L-alanine-D-glutamate-meso-2,6-diaminoheptanedioate + N-Acetyl-D-glucosamine(anhydrous)N-Acetylmuramic acid  (periplasm)

13. Tripeptide (LalaDgluMdap) transport via ABC system (periplasm)
   ATP [cytosol] + H2O [cytosol] + L-alanine-D-glutamate-meso-2,6-diaminoheptanedioate [periplasm] -> L-alanine-D-glutamate-meso-2,6-diaminoheptanedioate [cytosol] + ADP [cytosol] + H+ [cytosol] + Phosphate [cytosol]
   Genes: WP_021692427.1 and WP_021692428.1 and WP_021692429.1 and WP_021692430.1 and WP_045319593.1

14. Murein L,D-endopeptidase (murein5px3p) (periplasm)
   H2O + Two disacharide linked murein units, pentapeptide corsslinked tripeptide (A2pm->A2pm) (middle of chain) -> Two linked disacharide pentapeptide and tripeptide murein units (uncrosslinked, middle of chain)  (periplasm)
   Genes: WP_021692313.1 or WP_021692314.1 or WP_021694965.1 or WP_021695213.1 or WP_045319928.1 or WP_045320092.1

15. Murein lytic transglycosylase (murein4p3p) (periplasm)
   Two linked disacharide tetrapeptide and tripeptide murein units (uncrosslinked, middle of chain) -> N-Acetyl-D-glucosamine(anhydrous)N-Acetylmuramyl-tripeptide + N-Acetyl-D-glucosamine(anhydrous)N-Acetylmuramyl-tetrapeptide  (periplasm)
   Genes: WP_021694284.1 or WP_021694644.1 or WP_021694990.1 or WP_045319662.1

Genes: WP_021692427.1, WP_021692428.1, WP_021692429.1, WP_021692430.1, WP_045319593.1, WP_021693627.1, WP_021693763.1, WP_021692313.1, WP_021692314.1, WP_021694965.1, WP_021695213.1, WP_045319928.1, WP_045320092.1, WP_021694284.1, WP_021694644.1, WP_021694990.1, WP_045319662.1